One subsystem of EMBL GEMs Photobacterium proteolyticum 13 12, a genome-scale metabolic model of Photobacterium proteolyticum 13 12: 11 reactions and 15 genes.
The model file names no subsystems; reactions are grouped by the subsystem or pathway that their identifiers have in BiGG, VMH, KEGG or MetaCyc, so a group may be only a fragment of its pathway.

- L-Alanine <=> D-Alanine in the cytosol. Alanine racemase (EC 5.1.1.1), encoded by WP_075766070.1 or WP_075767872.1.
- D-Alanine + FAD + H2O => FADH2 + Ammonium + Pyruvate in the cytosol. D-Amino acid dehydrogenase (EC 1.4.99.1), encoded by WP_075766894.1.
- 2-Oxoglutarate + L-Alanine <=> L-Glutamate + Pyruvate in the cytosol. L-alanine transaminase (EC 2.6.1.2), encoded by WP_075764169.1 or WP_075764522.1.
- 2-Oxoglutarate + L-Aspartate <=> L-Glutamate + Oxaloacetate in the cytosol. Aspartate transaminase (EC 2.6.1.1), encoded by WP_075764614.1 or WP_075766449.1.
- L-Alanine + Oxaloacetate <=> L-Aspartate + Pyruvate in the cytosol. E L-alanine-alpha-keto acid aminotransferase (EC 2.6.1.12), encoded by WP_075762429.1.
- L-Aspartate + ATP + L-Glutamine + H2O => AMP + L-Asparagine + L-Glutamate + H+ + Diphosphate in the cytosol. Asparagine synthase (glutamine-hydrolysing) (EC 6.3.5.4), encoded by WP_075764540.1 or WP_075768280.1.
- L-Asparagine + H2O => L-Aspartate + Ammonium in the cytosol. L-asparaginase (EC 3.5.1.38), encoded by WP_075764890.1.
- L-Aspartate + H2O + O2 => Hydrogen peroxide + Ammonium + Oxaloacetate in the cytosol. L-aspartate oxidase (EC 1.4.3.2), encoded by WP_075767795.1.
- L-Aspartate => Fumarate + Ammonium in the cytosol. L-aspartase (EC 4.3.1.1), encoded by WP_083652002.1 or WP_083652199.1.
- 4-Phospho-L-aspartate + H+ + NADPH => L-Aspartate 4-semialdehyde + NADP+ + Phosphate in the cytosol. Aspartate semialdehyde dehydrogenase  irreversible (EC 1.2.1.11), encoded by WP_089153680.1.
- L-Asparagine + H2O => L-Aspartate + Ammonium in the periplasm. L-asparaginase (EC 3.5.1.38), encoded by WP_075764890.1.

Subsystem: Alanine and Aspartate Metabolism